Lipid metabolism > lipid degradation > fatty acid degradation > core beta-oxidation > acyl CoA oxidase (ACX)
Aegilops tauschii, MapMan bin assignment (PLAZA 5.0)

Identifier: 5.7.3.2.1
Parent bin: Lipid metabolism > lipid degradation > fatty acid degradation > core beta-oxidation

Genes assigned to this bin (4):
- AET7Gv20361900
- AET1Gv20275800
- AET7Gv20862600
- AET7Gv20557900
